Organism: Swingsia samuiensis. Proteins placed by automatic annotation (unreviewed entries).

Member: apolipoprotein N-acyltransferase (EC 2.3.1.269). Genes: lnt (E3D00_05495, A0A4Y6UHK8)
  N-terminal S-1,2-diacyl-sn-glyceryl-L-cysteinyl-[lipoprotein] + a glycerophospholipid = N-acyl-S-1,2-diacyl-sn-glyceryl-L-cysteinyl-[lipoprotein] + a 2-acyl-sn-glycero-3-phospholipid + H(+) [RHEA:48228]

Pathway: lipoprotein biosynthesis (N-acyl transfer) (protein modification) in Swingsia samuiensis.
